L-leucine biosynthesis in Acinetobacter variabilis

Class: Amino-acid biosynthesis. Proteins placed by automatic annotation (unreviewed entries).

Sub-pathway: L-leucine from 3-methyl-2-oxobutanoate
Step 1 of 4: 2-isopropylmalate synthase (EC 2.3.3.13). Genes: leuA (F969_03778, N8WL00), leuA (F969_01194, N8WX20)
  3-methyl-2-oxobutanoate + acetyl-CoA + H2O = (2S)-2-isopropylmalate + CoA + H(+) [RHEA:21524]
Step 2 of 4: 3-isopropylmalate dehydratase (EC 4.2.1.33). Genes: leuD (F969_01109, N8VJV4), leuC (F969_01108, N8VKY8)
  (2R,3S)-3-isopropylmalate = (2S)-2-isopropylmalate [RHEA:32287]
Step 3 of 4: 3-isopropylmalate dehydrogenase (EC 1.1.1.85). Genes: leuB (F969_01111, N8WTI4)
  (2R,3S)-3-isopropylmalate + NAD(+) = 4-methyl-2-oxopentanoate + CO2 + NADH [RHEA:32271]
Step 4 of 4: branched-chain-amino-acid transaminase (EC 2.6.1.42). Genes: ilvE (F969_01301, N8WS51)
  L-valine + 2-oxoglutarate = 3-methyl-2-oxobutanoate + L-glutamate [RHEA:24813]
  L-leucine + 2-oxoglutarate = 4-methyl-2-oxopentanoate + L-glutamate [RHEA:18321]
  L-isoleucine + 2-oxoglutarate = (S)-3-methyl-2-oxopentanoate + L-glutamate [RHEA:24801]
